A KEGG organism pathway
Organism: Marinobacterium sediminicola (Prokaryotes > Bacteria > other Gammaproteobacteria > Marinobacterium)
Genes are placed on KEGG's reference pathway by orthology. The organism may not use every step.

[Reactions]
UDP-alpha-D-galactose <=> UDP-glucose. UDP-glucose <=> UDP-alpha-D-galactose (R00291, EC 5.1.3.2). Catalysed by UDP-glucose 4-epimerase: galE (LN244_11835).
D-Tagatose 6-phosphate <=> D-Tagatose 1,6-bisphosphate. D-Tagatose 6-phosphate + ATP <=> D-Tagatose 1,6-bisphosphate + ADP (R03236, EC 2.7.1.11). Catalysed by 6-phosphofructokinase 1: pfkA (LN244_16195).
D-Tagatose 6-phosphate <=> D-Tagatose 1,6-bisphosphate. CTP + D-Tagatose 6-phosphate <=> CDP + D-Tagatose 1,6-bisphosphate (R03237, EC 2.7.1.11). Catalysed by 6-phosphofructokinase 1: pfkA.
D-Tagatose 6-phosphate <=> D-Tagatose 1,6-bisphosphate. UTP + D-Tagatose 6-phosphate <=> UDP + D-Tagatose 1,6-bisphosphate (R03238, EC 2.7.1.11). Catalysed by 6-phosphofructokinase 1: pfkA.
D-Tagatose 6-phosphate <=> D-Tagatose 1,6-bisphosphate. ITP + D-Tagatose 6-phosphate <=> IDP + D-Tagatose 1,6-bisphosphate (R03239, EC 2.7.1.11). Catalysed by 6-phosphofructokinase 1: pfkA.
D-Glucose 1-phosphate <=> UDP-glucose. UTP + D-Glucose 1-phosphate <=> Diphosphate + UDP-glucose (R00289, EC 2.7.7.9). Catalysed by UTP--glucose-1-phosphate uridylyltransferase: galU (LN244_11760).
D-Glucose 1-phosphate <=> alpha-D-Glucose 6-phosphate (R00959, EC 5.4.2.2). Catalysed by phosphomannomutase / phosphoglucomutase: LN244_16110.

The pathway described above: Galactose metabolism - Marinobacterium sediminicola
KEGG pathway msec00052
Class: Metabolism > Carbohydrate metabolism
